Biosynthesis of vancomycin group antibiotics - Pantoea dispersa
KEGG pathway pdip01055
Organism: Pantoea dispersa (Prokaryotes > Bacteria > Enterobacteria > Pantoea)
Derived from the reference map by orthology, which does not show that the pathway is active here.
Only part of this genome's gene assignments is listed here.
Class: Metabolism > Metabolism of terpenoids and polyketides

## Reactions
- dTDP-glucose => dTDP-4-oxo-6-deoxy-D-glucose. dTDP-glucose <=> dTDP-4-oxo-6-deoxy-D-glucose + H2O (R06513, EC 4.2.1.46). Catalysed by dTDP-glucose 4,6-dehydratase: rfbB (KFZ74_18885).
